# RNA processing > ribonuclease activities > RNase P ribonuclease activities > RNA-dependent RNase P complex > RPP30/POP2 component

Organism: Ostreococcus lucimarinus
Source: MapMan bin assignment (Mercator4 X4, Ensembl Plants 39)

Genes assigned to this bin (1):
- OSTLU_26376 (hypothetical protein)

Identifier: 16.5.1.2.2
Parent bin: RNA processing > ribonuclease activities > RNase P ribonuclease activities > RNA-dependent RNase P complex
